Photosynthesis > photophosphorylation > photosystem I > assembly and maintenance > assembly factor (PSA2)
Physcomitrium patens, MapMan bin assignment (PLAZA 5.0)

Identifier: 1.1.4.3.7
Parent bin: Photosynthesis > photophosphorylation > photosystem I > assembly and maintenance

Genes assigned to this bin (2):
- LOC112280121 (protein PHOTOSYSTEM I ASSEMBLY 2, chloroplastic)
- LOC112281645 (protein PHOTOSYSTEM I ASSEMBLY 2, chloroplastic)
